Hyaluronan biosynthesis in Fregetta grallaria

Class: Glycan biosynthesis. Proteins placed by automatic annotation (unreviewed entries).

Member: hyaluronan synthase (EC 2.4.1.212). Genes: Has2 (FREGRA_R10835, A0A7L3YI66)
  [hyaluronan](n) + UDP-N-acetyl-alpha-D-glucosamine = N-acetyl-beta-D-glucosaminyl-(1->4)-[hyaluronan](n) + UDP + H(+) [RHEA:20465]
  N-acetyl-beta-D-glucosaminyl-(1->4)-[hyaluronan](n) + UDP-alpha-D-glucuronate = [hyaluronan](n+1) + UDP + H(+) [RHEA:12528]
